One subsystem of Gut microbiome atlas model msp_0354, a genome-scale metabolic model of unclassified Christensenellaceae-Catabacteriaceae (metagenomic species pangenome msp_0354): 4 reactions.
The model file names no subsystems; reactions are grouped by the subsystem or pathway that their identifiers have in BiGG, VMH, KEGG or MetaCyc, so a group may be only a fragment of its pathway.

1. Cortolone:NAD+ oxidoreductase, EC 1.1.1.53
   NADH + H+ + Urocortisone → NAD + Cortolone  (cytosol)

2. Cortol:NAD+ oxidoreductase, EC 1.1.1.53
   NADH + H+ + Urocortisol → NAD + Cortol  (cytosol)

3. 3alpha,20alpha,21-Trihydroxy-5beta-pregnane-11-one:NAD+, EC 1.1.1.53
   NADH + H+ + 5beta-Pregnane-3alpha,21-diol-11,20-dione → NAD + 3alpha,20alpha,21-Trihydroxy-5beta-pregnane-11-one  (cytosol)

4. Pregnanediol:NAD+ oxidoreductase, EC 1.1.1.53
   NADH + H+ + 3alpha-Hydroxy-5beta-pregnane-20-one → NAD + Diol  (cytosol)

Subsystem: Steroid hormone biosynthesis